UDP-alpha-D-glucuronate biosynthesis in Cellulomonas denverensis

Class: Nucleotide-sugar biosynthesis. Proteins placed by automatic annotation (unreviewed entries).

Sub-pathway: UDP-alpha-D-glucuronate from UDP-alpha-D-glucose
Step 1 of 1: UDP-glucose 6-dehydrogenase (EC 1.1.1.22). Genes: HGA03_01510 (A0A7X6QXN5), HGA03_10275 (A0A7X6QZF2)
  UDP-alpha-D-glucose + 2 NAD(+) + H2O = UDP-alpha-D-glucuronate + 2 NADH + 3 H(+) [RHEA:23596]
